IFNLR1
Organism: Callithrix jacchus

Ligands in cell-cell communication lists:
1. ENSCJAG00000070961: listed by ConnectomeDB2025; inferred from the human pair; PMID 12469119
2. IFNL1: listed by ConnectomeDB2025; inferred from the human pair; PMID 12469119
3. IFNL3: listed by ConnectomeDB2025; inferred from the human pair; PMID 28329704